Murein Recycling in Idiomarina salinarum ISL 52
Subsystem of EMBL GEMs Idiomarina salinarum ISL 52, a genome-scale metabolic model of Idiomarina salinarum ISL 52. It holds 25 reactions and 14 genes.
The model file names no subsystems; reactions are grouped by the subsystem or pathway that their identifiers have in BiGG, VMH, KEGG or MetaCyc, so a group may be only a fragment of its pathway.

1. Murein D,D-endopeptidase (murein4px4px4p) (periplasm) (MDDEP4pp)
   H2O + Three disacharide linked murein units (tetrapeptide crosslinked tetrapeptide (A2pm->D-ala) & tetrapeptide corsslinked tetrapeptide (A2pm->D-ala)) (middle of chain) → Three disacharide linked murein units (tetrapeptide crosslinked tetrapeptide (A2pm->D-ala), one uncrosslinked tetrapaptide) (middle of chain)  (periplasm)

2. Murein lytic transglycosylase (murein4px4p4p) (periplasm) (MLTGY4pp)
   Three disacharide linked murein units (tetrapeptide crosslinked tetrapeptide (A2pm->D-ala), one uncrosslinked tetrapaptide) (middle of chain) → N-Acetyl-D-glucosamine(anhydrous)N-Acetylmuramyl-tetrapeptide + Two disacharide linked murein units, tetrapeptide corsslinked tetrapeptide (A2pm->D-ala) (middle of chain)  (periplasm)
   Genes: WP_034775428.1 or WP_034776809.1 or WP_084694015.1

3. N-Acetyl-D-glucosamine(anhydrous)N-Acetylmuramyl-tetrapeptide amidase (periplasm) (AGM4PApp)
   N-Acetyl-D-glucosamine(anhydrous)N-Acetylmuramyl-tetrapeptide + H2O → L-alanine-D-glutamate-meso-2,6-diaminoheptanedioate-D-alanine + N-Acetyl-D-glucosamine(anhydrous)N-Acetylmuramic acid  (periplasm)
   Genes: WP_051986111.1

4. GlcNAc-anhMurNAc transport in via proton symport (periplasm) (AGMt2pp)
   N-Acetyl-D-glucosamine(anhydrous)N-Acetylmuramic acid [periplasm] + H+ [periplasm] → N-Acetyl-D-glucosamine(anhydrous)N-Acetylmuramic acid [cytosol] + H+ [cytosol]
   Genes: WP_034773931.1

5. N-Acetyl-D-glucosamine(anhydrous)N-Acetylmuramyl beta -1,4-N-acetylglucosaminidase (AGMH)
   N-Acetyl-D-glucosamine(anhydrous)N-Acetylmuramic acid + H2O → N-Acetyl-D-glucosamine + 1,6-anhydrous-N-Acetylmuramate  (cytosol)
   Genes: WP_034777089.1

6. N-acetylglucosamine kinase (ACGAMK), EC 2.7.1.59
   N-Acetyl-D-glucosamine + ATP → N-Acetyl-D-glucosamine 6-phosphate + ADP + H+  (cytosol)

7. 1,6-anhydrous-N-Acetylmuramate kinase (ANHMK)
   1,6-anhydrous-N-Acetylmuramate + ATP + H2O → N-acetylmuramate 6-phosphate + ADP + H+  (cytosol)
   Genes: WP_034776298.1

8. GlcNAc-anhMurNAc tetrapeptide transport in via proton symport (periplasm) (AGM4Pt2pp)
   N-Acetyl-D-glucosamine(anhydrous)N-Acetylmuramyl-tetrapeptide [periplasm] + H+ [periplasm] → N-Acetyl-D-glucosamine(anhydrous)N-Acetylmuramyl-tetrapeptide [cytosol] + H+ [cytosol]
   Genes: WP_034773931.1

9. N-Acetyl-D-glucosamine(anhydrous)N-Acetylmuramyl-tetrapeptide amidase (AGM4PA)
   N-Acetyl-D-glucosamine(anhydrous)N-Acetylmuramyl-tetrapeptide + H2O → L-alanine-D-glutamate-meso-2,6-diaminoheptanedioate-D-alanine + N-Acetyl-D-glucosamine(anhydrous)N-Acetylmuramic acid  (cytosol)
   Genes: WP_034774868.1

10. UDP-N-acetylmuramate:L-alanyl-gamma-D-glutamyl-meso-diaminopimelate-D-alanine ligase (UM4PL)
   L-alanine-D-glutamate-meso-2,6-diaminoheptanedioate-D-alanine + ATP + UDP-N-acetylmuramate → ADP + H+ + Phosphate + UDP-N-acetylmuramoyl-L-alanyl-D-gamma-glutamyl-meso-2,6-diaminopimelate-D-alanine  (cytosol)
   Genes: WP_034776272.1

11. UDP-N-acetylmuramoyl-L-alanyl-D-gamma-glutamyl-meso-2,6-diaminopimelate-D-alanine L,D-carboxypeptidase (UM4PCP)
   H2O + UDP-N-acetylmuramoyl-L-alanyl-D-gamma-glutamyl-meso-2,6-diaminopimelate-D-alanine → D-Alanine + UDP-N-acetylmuramoyl-L-alanyl-D-gamma-glutamyl-meso-2,6-diaminopimelate  (cytosol)

12. N-Acetyl-D-glucosamine(anhydrous)N-Acetylmuramyl-tetrapeptide beta -1,4-N-acetylglucosaminidase (AGM4PH)
   N-Acetyl-D-glucosamine(anhydrous)N-Acetylmuramyl-tetrapeptide + H2O → N-Acetyl-D-glucosamine + 1,6-anhydrous-N-Acetylmuramyl-tetrapeptide  (cytosol)
   Genes: WP_034777089.1

13. Anhydrous-N-Acetylmuramyl-tetrapeptide amidase (AM4PA)
   1,6-anhydrous-N-Acetylmuramyl-tetrapeptide + H2O → L-alanine-D-glutamate-meso-2,6-diaminoheptanedioate-D-alanine + 1,6-anhydrous-N-Acetylmuramate  (cytosol)
   Genes: WP_034774868.1

14. Murein D,D-endopeptidase (murein4px4p) (periplasm) (MDDEP1pp)
   H2O + Two disacharide linked murein units, tetrapeptide corsslinked tetrapeptide (A2pm->D-ala) (middle of chain) → Two linked disacharide tetrapeptide murein units (uncrosslinked, middle of chain)  (periplasm)

15. Murein lytic transglycosylase (murein4p4p) (periplasm) (MLTGY1pp)
   Two linked disacharide tetrapeptide murein units (uncrosslinked, middle of chain) → 2 N-Acetyl-D-glucosamine(anhydrous)N-Acetylmuramyl-tetrapeptide  (periplasm)
   Genes: WP_034775428.1 or WP_034776809.1 or WP_084694015.1

16. Murein L,D-endopeptidase (murein3px3p) (periplasm) (MLDEP1pp)
   H2O + Two disacharide linked murein units, tripeptide crosslinked tripeptide (A2pm->A2pm) (middle of chain) → Two linked disacharide tripeptide murein units (uncrosslinked, middle of chain)  (periplasm)
   Genes: WP_034773421.1 or WP_034774293.1 or WP_034774685.1 or WP_034774816.1 or WP_034775173.1

17. Murein lytic transglycosylase (murein3p3p) (periplasm) (MLTGY3pp)
   Two linked disacharide tripeptide murein units (uncrosslinked, middle of chain) → 2 N-Acetyl-D-glucosamine(anhydrous)N-Acetylmuramyl-tripeptide  (periplasm)
   Genes: WP_034775428.1 or WP_034776809.1 or WP_084694015.1

18. N-Acetyl-D-glucosamine(anhydrous)N-Acetylmuramyl-tripeptide amidase (periplasm) (AGM3PApp)
   N-Acetyl-D-glucosamine(anhydrous)N-Acetylmuramyl-tripeptide + H2O → L-alanine-D-glutamate-meso-2,6-diaminoheptanedioate + N-Acetyl-D-glucosamine(anhydrous)N-Acetylmuramic acid  (periplasm)
   Genes: WP_051986111.1

19. GlcNAc-anhMurNAc tripeptide transport in via proton symport (periplasm) (AGM3Pt2pp)
   N-Acetyl-D-glucosamine(anhydrous)N-Acetylmuramyl-tripeptide [periplasm] + H+ [periplasm] → N-Acetyl-D-glucosamine(anhydrous)N-Acetylmuramyl-tripeptide [cytosol] + H+ [cytosol]
   Genes: WP_034773931.1

20. N-Acetyl-D-glucosamine(anhydrous)N-Acetylmuramyl-tripeptide amidase (AGM3PA)
   N-Acetyl-D-glucosamine(anhydrous)N-Acetylmuramyl-tripeptide + H2O → L-alanine-D-glutamate-meso-2,6-diaminoheptanedioate + N-Acetyl-D-glucosamine(anhydrous)N-Acetylmuramic acid  (cytosol)
   Genes: WP_034774868.1

21. UDP-N-acetylmuramate:L-alanyl-gamma-D-glutamyl-meso-diaminopimelate ligase (UM3PL)
   L-alanine-D-glutamate-meso-2,6-diaminoheptanedioate + ATP + UDP-N-acetylmuramate → ADP + H+ + Phosphate + UDP-N-acetylmuramoyl-L-alanyl-D-gamma-glutamyl-meso-2,6-diaminopimelate  (cytosol)
   Genes: WP_034776272.1

22. N-Acetyl-D-glucosamine(anhydrous)N-Acetylmuramyl-tripeptide beta -1,4-N-acetylglucosaminidase (AGM3PH)
   N-Acetyl-D-glucosamine(anhydrous)N-Acetylmuramyl-tripeptide + H2O → N-Acetyl-D-glucosamine + 1,6-anhydrous-N-Acetylmuramyl-tripeptide  (cytosol)
   Genes: WP_034777089.1

23. Anhydrous-N-Acetylmuramyl-tripeptide amidase (AM3PA)
   1,6-anhydrous-N-Acetylmuramyl-tripeptide + H2O → L-alanine-D-glutamate-meso-2,6-diaminoheptanedioate + 1,6-anhydrous-N-Acetylmuramate  (cytosol)
   Genes: WP_034774868.1

24. Murein L,D-endopeptidase (murein5px3p) (periplasm) (MLDEP2pp)
   H2O + Two disacharide linked murein units, pentapeptide corsslinked tripeptide (A2pm->A2pm) (middle of chain) → Two linked disacharide pentapeptide and tripeptide murein units (uncrosslinked, middle of chain)  (periplasm)
   Genes: WP_034773421.1 or WP_034774293.1 or WP_034774685.1 or WP_034774816.1 or WP_034775173.1

25. Murein lytic transglycosylase (murein4p3p) (periplasm) (MLTGY2pp)
   Two linked disacharide tetrapeptide and tripeptide murein units (uncrosslinked, middle of chain) → N-Acetyl-D-glucosamine(anhydrous)N-Acetylmuramyl-tripeptide + N-Acetyl-D-glucosamine(anhydrous)N-Acetylmuramyl-tetrapeptide  (periplasm)
   Genes: WP_034775428.1 or WP_034776809.1 or WP_084694015.1